One subsystem of Gut microbiome atlas model msp_0746, a genome-scale metabolic model of unclassified Prevotella (metagenomic species pangenome msp_0746): 8 reactions.
The model file names no subsystems; reactions are grouped by the subsystem or pathway that their identifiers have in BiGG, VMH, KEGG or MetaCyc, so a group may be only a fragment of its pathway.

reaction | equation | compartment | EC | gene rule | PMID
ATP:D-glucose 6-phosphotransferase | ATP + D-Glucose -> ADP + D-glucose-6-phosphate | cytosol | 2.7.1.1, 2.7.1.2 | - | -
1D-myo-inositol-3-phosphate lyase (isomerizing) | D-glucose-6-phosphate <-> Inositol 3-phosphate | cytosol | 5.5.1.4 | - | -
1D-myo-Inositol 3-phosphate phosphahydrolase | H2O + Inositol 3-phosphate -> Phosphate + H+ + L-Inositol | cytosol | 3.1.3.25 | - | -
myo-Inositol:NAD+ 2-oxidoreductase | NADH + H+ + 2-Inosose -> NAD + L-Inositol | cytosol | 1.1.1.18 | - | -
dTTP:alpha-D-glucose-1-phosphate thymidylyltransferase | Glucose-1-phosphate + TTP <-> PPi + dTDPglucose | cytosol | 2.7.7.24, 2.7.7.33 | - | -
dTDPglucose 4,6-hydro-lyase | dTDPglucose -> H2O + dTDP-4-oxo-6-deoxy-D-glucose | cytosol | 4.2.1.46 | - | -
dTDP-4-dehydro-6-deoxy-D-glucose 3,5-epimerase | dTDP-4-oxo-6-deoxy-D-glucose <-> dTDP-4-oxo-L-rhamnose | cytosol | 5.1.3.13 | - | -
dTDP-6-deoxy-L-mannose:NADP+ 4-oxidoreductase | NADPH + H+ + dTDP-4-oxo-L-rhamnose -> NADP + dTDP-rhamnose | cytosol | 1.1.1.133 | - | -

Subsystem: Streptomycin biosynthesis